MapMan bin: External stimuli response > virus > virus infection > resistance factor (BTR1)
Species: Gossypium hirsutum
Database: MapMan bin assignment (PLAZA 5.0)
Identifier: 26.11.3.2
Parent bin: External stimuli response > virus > virus infection

Genes assigned to this bin (6):
Gohir.A05G291200, Gohir.A06G168900, Gohir.A10G200400, Gohir.D05G292300, Gohir.D06G176400, Gohir.D10G208300
